Methane metabolism in unclassified Muribaculaceae (metagenomic species pangenome msp_1560)
Subsystem of Gut microbiome atlas model msp_1560, a genome-scale metabolic model of unclassified Muribaculaceae (metagenomic species pangenome msp_1560). It holds 3 reactions.
The model file names no subsystems; reactions are grouped by the subsystem or pathway that their identifiers have in BiGG, VMH, KEGG or MetaCyc, so a group may be only a fragment of its pathway.

1. ATP:D-fructose-6-phosphate 1-phosphotransferase (rxn00545), EC 2.7.1.11
   ATP + D-fructose-6-phosphate => ADP + D-fructose-1,6-bisphosphate  (cytosol)

2. D-Fructose-1,6-bisphosphate 1-phosphohydrolase (rxn00549), EC 3.1.3.11
   H2O + D-fructose-1,6-bisphosphate => Phosphate + H+ + D-fructose-6-phosphate  (cytosol)

3. D-Fructose-1,6-bisphosphate D-glyceraldehyde-3-phosphate-lyase (rxn00786), EC 4.1.2.13
   D-fructose-1,6-bisphosphate <=> Glycerone-phosphate + Glyceraldehyde3-phosphate  (cytosol)